Ligand: A0A1D6HXI1
Organism: Zea mays

Receptors in cell-cell communication lists:
A0A3L6FIL1: listed by PlantPhoneDB; from orthologs
B4F9L3: listed by PlantPhoneDB; from orthologs
B4G262: listed by PlantPhoneDB; from orthologs
B6TLF0: listed by PlantPhoneDB; from orthologs